UDP-alpha-D-glucuronate biosynthesis in Flavobacterium oncorhynchi

Class: Nucleotide-sugar biosynthesis. Proteins placed by automatic annotation (unreviewed entries).

Sub-pathway: UDP-alpha-D-glucuronate from UDP-alpha-D-glucose
Step 1 of 1: UDP-glucose 6-dehydrogenase (EC 1.1.1.22). Genes: B0A75_16055 (A0A226HTK9)
  UDP-alpha-D-glucose + 2 NAD(+) + H2O = UDP-alpha-D-glucuronate + 2 NADH + 3 H(+) [RHEA:23596]
